Organism: Beta vulgaris subsp. vulgaris
Source: MapMan bin assignment (MapMan store resource 534)

Genes assigned to this bin (1):
- bv4_078340_jizi

MapMan bin: DNA damage response > nucleotide excision repair (NER) > global genome nucleotide excision repair (GG-NER) > multifunctional centrin (CEN1/2)
Identifier: 14.6.1.1
Parent bin: DNA damage response > nucleotide excision repair (NER) > global genome nucleotide excision repair (GG-NER)
